MapMan bin: Vesicle trafficking > post-Golgi trafficking > target membrane fusion > membrane fusion complexes > Qb-type SNARE components > VTI-group component
Species: Oropetium thomaeum
Database: MapMan bin assignment (PLAZA 5.0)
Identifier: 22.3.5.1.2.1
Parent bin: Vesicle trafficking > post-Golgi trafficking > target membrane fusion > membrane fusion complexes > Qb-type SNARE components

Genes assigned to this bin (3):
- Ot_Chr3_g25742
- Ot_Chr3_gn33694
- Ot_Chr3_gn33695
